Organism: Halanaerobium hydrogeniformans. Proteins placed by automatic annotation (unreviewed entries).

Sub-pathway: L-histidine from 5-phospho-alpha-D-ribose 1-diphosphate
Step 1 of 9: ATP phosphoribosyltransferase (EC 2.4.2.17). Genes: hisG (Halsa_2270, E4RKN1)
  1-(5-phospho-beta-D-ribosyl)-ATP + diphosphate = 5-phospho-alpha-D-ribose 1-diphosphate + ATP [RHEA:18473]
Step 3 of 9: phosphoribosyl-AMP cyclohydrolase (EC 3.5.4.19); phosphoribosyl-ATP diphosphatase (EC 3.6.1.31). Genes: hisI (Halsa_2263, E4RKM4)
  1-(5-phospho-beta-D-ribosyl)-5'-AMP + H2O = 1-(5-phospho-beta-D-ribosyl)-5-[(5-phospho-beta-D-ribosylamino)methylideneamino]imidazole-4-carboxamide [RHEA:20049]
  1-(5-phospho-beta-D-ribosyl)-ATP + H2O = 1-(5-phospho-beta-D-ribosyl)-5'-AMP + diphosphate + H(+) [RHEA:22828]
Step 4 of 9: 1-(5-phosphoribosyl)-5-[(5-phosphoribosylamino)methylideneamino]imidazole-4-carboxamide isomerase (EC 5.3.1.16). Genes: hisA (Halsa_2265, E4RKM6)
  1-(5-phospho-beta-D-ribosyl)-5-[(5-phospho-beta-D-ribosylamino)methylideneamino]imidazole-4-carboxamide = 5-[(5-phospho-1-deoxy-D-ribulos-1-ylimino)methylamino]-1-(5-phospho-beta-D-ribosyl)imidazole-4-carboxamide [RHEA:15469]
Step 5 of 9: imidazole glycerol-phosphate synthase (EC 4.3.2.10). Genes: hisF (Halsa_2264, E4RKM5)
  5-[(5-phospho-1-deoxy-D-ribulos-1-ylimino)methylamino]-1-(5-phospho-beta-D-ribosyl)imidazole-4-carboxamide + L-glutamine = D-erythro-1-(imidazol-4-yl)glycerol 3-phosphate + 5-amino-1-(5-phospho-beta-D-ribosyl)imidazole-4-carboxamide + L-glutamate + H(+) [RHEA:24793]
Step 5 of 9: imidazole glycerol-phosphate synthase (EC 4.3.2.10); glutaminase (EC 3.5.1.2). Genes: hisH (Halsa_2266, E4RKM7)
  5-[(5-phospho-1-deoxy-D-ribulos-1-ylimino)methylamino]-1-(5-phospho-beta-D-ribosyl)imidazole-4-carboxamide + L-glutamine = D-erythro-1-(imidazol-4-yl)glycerol 3-phosphate + 5-amino-1-(5-phospho-beta-D-ribosyl)imidazole-4-carboxamide + L-glutamate + H(+) [RHEA:24793]
  L-glutamine + H2O = L-glutamate + NH4(+) [RHEA:15889]
Step 6 of 9: imidazoleglycerol-phosphate dehydratase (EC 4.2.1.19). Genes: hisB (Halsa_2267, E4RKM8)
  D-erythro-1-(imidazol-4-yl)glycerol 3-phosphate = 3-(imidazol-4-yl)-2-oxopropyl phosphate + H2O [RHEA:11040]
Step 7 of 9: histidinol-phosphate transaminase (EC 2.6.1.9). Genes: hisC (Halsa_2268, E4RKM9), hisC (Halsa_0369, E4RP19)
  L-histidinol phosphate + 2-oxoglutarate = 3-(imidazol-4-yl)-2-oxopropyl phosphate + L-glutamate [RHEA:23744]
Step 8 of 9: histidinol-phosphatase (EC 3.1.3.15). Genes: Halsa_2272 (E4RKN3)
  L-histidinol phosphate + H2O = L-histidinol + phosphate [RHEA:14465]
Step 9 of 9: histidinol dehydrogenase (EC 1.1.1.23). Genes: hisD (Halsa_2269, E4RKN0)
  L-histidinol + 2 NAD(+) + H2O = L-histidine + 2 NADH + 3 H(+) [RHEA:20641]

Not placed at a step:
Other members. Genes: hisZ (Halsa_2271, E4RKN2)

Pathway: L-histidine biosynthesis (amino-acid biosynthesis) in Halanaerobium hydrogeniformans.
